Cellulose biosynthesis

Organism: Aegilops umbellulata
Source: Plant Reactome R-AUM-1119314; GO: cellulose biosynthetic process (GO:0030244)

Inferred computationally, by protein orthology, from the curated rice pathway; names of forms and residue numbers follow that pathway's proteins.

Parent pathway: Carbohydrate metabolism

Steps:

(1) Cellulose synthase (UDP-forming)
Inputs: UDP-Glc [cytosol] + (1,4-beta-D-glucan) [plant-type cell wall]
Outputs: UDP [cytosol] + (1,4-beta-D-glucan) [plant-type cell wall]
Catalysed by: cellulose synthase [plasma membrane], cellulose synthase (UDP-forming) activity (EC 2.4.1.12)
Where:
  UDP-Glc = UDP-alpha-D-glucose(2-)
  cellulose synthase = any of Homologues of CESA1 - cellulose synthase A1 (LOC_OS05G08370.1), AeUmb.TA1851.r1.2UG0041370, AeUmb.TA1851.r1.1UG0019340, AeUmb.TA1851.r1.7UG0014710, AeUmb.TA1851.r1.3UG0019250, AeUmb.TA1851.r1.5UG0023160, AeUmb.TA1851.r1.5UG0009940, AeUmb.TA1851.r1.7UG0043900, AeUmb.TA1851.r1.2UG0043690, AeUmb.TA1851.r1.5UG0045730, AeUmb.TA1851.r1.1UG0014410
  Homologues of CESA1 - cellulose synthase A1 (LOC_OS05G08370.1) = any of AeUmb.TA1851.r1.6UG0021510, AeUmb.TA1851.r1.1UG0011340

Participating genes (12): AeUmb.TA1851.r1.1UG0011340, AeUmb.TA1851.r1.1UG0014410, AeUmb.TA1851.r1.1UG0019340, AeUmb.TA1851.r1.2UG0041370, AeUmb.TA1851.r1.2UG0043690, AeUmb.TA1851.r1.3UG0019250, AeUmb.TA1851.r1.5UG0009940, AeUmb.TA1851.r1.5UG0023160, AeUmb.TA1851.r1.5UG0045730, AeUmb.TA1851.r1.6UG0021510, AeUmb.TA1851.r1.7UG0014710, AeUmb.TA1851.r1.7UG0043900